Organism: Candidatus Nasuia deltocephalinicola PUNC, genome GCA_001447885.1 (Betaproteobacteria); 15 of 21 orthologous groups of one pathway present.

- RpsA, Ribosomal protein S1 (COG0539): ASU29_053 (ALP69979.1, 354 aa)
- RpsB, Ribosomal protein S2 (COG0052): ASU29_101 (ALP70015.1, 222 aa)
- RpsC, Ribosomal protein S3 (COG0092): ASU29_136 (ALP70049.1, 206 aa)
- RpsD, Ribosomal protein S4 or related protein (COG0522): ASU29_119 (ALP70032.1, 211 aa)
- RpsE, Ribosomal protein S5 (COG0098): ASU29_126 (ALP70039.1, 153 aa)
- RpsF, Ribosomal protein S6 (COG0360): ASU29_116 (ALP70029.1, 123 aa)
- RpsG, Ribosomal protein S7 (COG0049): ASU29_145 (ALP70058.1, 152 aa)
- RpsH, Ribosomal protein S8 (COG0096): ASU29_129 (ALP70042.1, 135 aa)
- RpsI, Ribosomal protein S9 (COG0103): ASU29_007 (ALP69946.1, 130 aa)
- RpsJ, Ribosomal protein S10 (COG0051): ASU29_143 (ALP70056.1, 105 aa)
- RpsK, Ribosomal protein S11 (COG0100): ASU29_120 (ALP70033.1, 137 aa)
- RpsL, Ribosomal protein S12 (COG0048): ASU29_146 (ALP70059.1, 122 aa)
- RpsM, Ribosomal protein S13 (COG0099): ASU29_121 (ALP70034.1, 135 aa)
- RpsN, Ribosomal protein S14 (COG0199): ASU29_130 (ALP70043.1, 103 aa)
- RpsS, Ribosomal protein S19 (COG0185): ASU29_138 (ALP70051.1, 87 aa)
Not found in this genome: RpsO (COG0184), RpsP (COG0228), RpsQ (COG0186), RpsR (COG0238), RpsT (COG0268), RpsU (COG0828)

Pathway or system: Ribosome 30S subunit.
